Phosphatidylcholine biosynthesis in Columbina picui

Class: Phospholipid metabolism. Proteins placed by automatic annotation (unreviewed entries).

Sub-pathway: phosphatidylcholine from phosphocholine
Step 1 of 2: choline-phosphate cytidylyltransferase (EC 2.7.7.15). Genes: Pcyt1b (COLPIC_R04759, A0A7K4RKW4), Pcyt1a (COLPIC_R13105, A0A7K4SAZ9)
  phosphocholine + CTP + H(+) = CDP-choline + diphosphate [RHEA:18997]
